# Protein homeostasis > ubiquitin-proteasome system > 26S proteasome > regulation > regulatory protein (PTRE1)

Organism: Arabidopsis thaliana
Source: MapMan bin assignment (MapMan store resource 532)

Genes assigned to this bin (2):
- AT1G48530 (proteasome inhibitor-like protein)
- AT3G53970 (proteasome inhibitor-like protein)

Identifier: 19.2.5.3.1
Parent bin: Protein homeostasis > ubiquitin-proteasome system > 26S proteasome > regulation
